Bacillus cereus 39
==================

Carbohydrate-active enzymes of this genome, by CAZy family (locus or protein name [GenBank protein]).
Taxonomy ID: 1396
Lineage: cellular organisms; Bacteria; Bacillati; Bacillota; Bacilli; Caryophanales; Bacillaceae; Bacillus; group; Bacillus cereus
Glycoside Hydrolases (GH) in 21 proteins; GlycosylTransferases (GT) in 33 proteins; Carbohydrate Esterases (CE) in 10 proteins; Auxiliary Activitys (AA) in 1 proteins; Carbohydrate-Binding Modules (CBM) in 11 proteins

GH4 (1): B5E40_10065 (CelF) [QOW29875.1]
GH13 (3): B5E40_24810 (TreC) [QOW28051.1]; B5E40_03010 [QOW28650.1]; B5E40_05815 (AmyS) [QOW29133.1]
GH18 (1): B5E40_13465 [QOW26102.1]
GH18+CBM2 (1): B5E40_03085 [QOW28664.1]
GH23 (1): B5E40_06720 [QOW29297.1]
GH25 (1): B5E40_06035 [QOW29174.1]
GH32 (1): B5E40_23615 (ScrB) [QOW27855.1]
GH73 (1): B5E40_05145 [QOW29025.1]
GH113 (1): B5E40_04875 [QOW28977.1]
GH126 (1): B5E40_10160 [QOW29892.1]
GH170 (4): B5E40_16415 [QOW26603.1]; B5E40_23470 [QOW27829.1]; B5E40_16385 [QOW26597.1]; B5E40_23440 [QOW27823.1]
GHnc (1): B5E40_00480 [QOW28214.1]
GT1 (1): B5E40_01050 [QOW28314.1]
GT2 (8): B5E40_14840 [QOW26335.1]; B5E40_10870 [QOW30021.1]; B5E40_06125 [QOW29189.1]; B5E40_03155 [QOW28676.1]; B5E40_10240 [QOW30371.1]; B5E40_10410 [QOW29939.1]; B5E40_06730 [QOW29299.1]; B5E40_10845 [QOW30016.1]
GT2+GT2 (4): B5E40_02465 [QOW30322.1]; B5E40_18110 [QOW30414.1]; B5E40_18125 [QOW26901.1]; B5E40_02475 [QOW28551.1]
GT4 (3): B5E40_17390 [QOW26775.1]; B5E40_11575 [QOW30150.1]; B5E40_07345 (BshA) [QOW29401.1]
GT5 (1): B5E40_17880 (GlgA) [QOW30413.1]
GT26 (2): B5E40_15770 [QOW26497.1]; B5E40_10805 [QOW30011.1]
GT28 (4): B5E40_14470 (MurG) [QOW26272.1]; B5E40_13605 [QOW26126.1]; B5E40_18090 [QOW26896.1]; B5E40_21990 (MurG) [QOW27561.1]
GT35 (1): B5E40_17875 (GlgP) [QOW26866.1]
GT51 (5): B5E40_14555 [QOW26285.1]; B5E40_11350 [QOW30105.1]; B5E40_07990 [QOW29513.1]; B5E40_04105 [QOW28845.1]; B5E40_07275 [QOW29387.1]
GT102 (1): B5E40_14835 [QOW26334.1]
GT119 (3): B5E40_14475 (SpovE) [QOW26273.1]; B5E40_20475 [QOW27289.1]; B5E40_21525 [QOW27478.1]
CE4 (8): B5E40_12980 (PdaB) [QOW26011.1]; B5E40_13935 [QOW26178.1]; B5E40_16110 [QOW26550.1]; B5E40_00505 [QOW28219.1]; B5E40_10040 [QOW29871.1]; B5E40_18215 (PdaA) [QOW26915.1]; B5E40_00440 [QOW28206.1]; B5E40_05050 [QOW29008.1]
CE9 (1): B5E40_21020 (NagA) [QOW30441.1]
CE14 (1): B5E40_07350 (Bshb1) [QOW29402.1]
AA10+CBM5 (1): B5E40_15565 [QOW26460.1]
CBM34+GH13 (1): B5E40_20810 [QOW27349.1]
CBM41+CBM48+GH13 (1): B5E40_15240 (PulA) [QOW26404.1]
CBM48+GH13 (1): B5E40_17895 (GlgB) [QOW26869.1]
CBM50 (3): B5E40_22845 (SafA) [QOW27717.1]; B5E40_04260 [QOW28871.1]; B5E40_23005 (SpoviD) [QOW27747.1]
CBM50+CBM50 (1): B5E40_13690 [QOW26135.1]
CBM50+CBM50+GH18 (1): B5E40_12930 [QOW26002.1]